A KEGG organism pathway
Organism: Punctularia strigosozonata (Eukaryotes > Fungi > Basidiomycetes > Agaricomycetes)
Projected from a reference pathway through KEGG orthologs, so not all of it need apply to this organism.

## Reaction sequence 1
Step 1: L-Glutamate => gamma-L-Glutamyl-L-cysteine. ATP + L-Glutamate + L-Cysteine <=> ADP + Orthophosphate + gamma-L-Glutamyl-L-cysteine (R00894, EC 6.3.2.2). Catalysed by glutamate---cysteine ligase catalytic subunit: PUNSTDRAFT_118964, PUNSTDRAFT_123268.
Step 2: gamma-L-Glutamyl-L-cysteine => Glutathione. ATP + gamma-L-Glutamyl-L-cysteine + Glycine <=> ADP + Orthophosphate + Glutathione (R00497, EC 6.3.2.3). Catalysed by glutathione synthase: PUNSTDRAFT_96852.

## Further reactions
- gamma-L-Glutamyl-L-cysteine => L-Cysteine + 5-Oxoproline. gamma-L-Glutamyl-L-cysteine <=> 5-Oxoproline + L-Cysteine (R02743, EC 4.3.2.9). Catalysed by gamma-glutamylcyclotransferase: PUNSTDRAFT_47894.
- 5-Oxoproline => L-Glutamate. ATP + 5-Oxoproline + 2 H2O <=> ADP + Orthophosphate + L-Glutamate (R00251, EC 3.5.2.9). Catalysed by 5-oxoprolinase (ATP-hydrolysing): PUNSTDRAFT_93283.
- NADPH + Glutathione disulfide => NADP+ + Glutathione. 2 Glutathione + NADP+ <=> Glutathione disulfide + NADPH + H+ (R00115, EC 1.8.1.7). Catalysed by glutathione reductase (NADPH): PUNSTDRAFT_114414.
- Glutathione => Cys-Gly + L-Glutamate. Glutathione + H2O <=> Cys-Gly + L-Glutamate (R00494, EC 3.4.19.13). Catalysed by gamma-glutamyltranspeptidase / glutathione hydrolase: PUNSTDRAFT_141766, PUNSTDRAFT_129746; gamma-glutamyltranspeptidase / glutathione hydrolase / leukotriene-C4 hydrolase: PUNSTDRAFT_61806.
- Cys-Gly => Glycine + L-Cysteine. Cys-Gly + H2O <=> L-Cysteine + Glycine (R00899, EC 3.4.13.-). Catalysed by Cys-Gly metallodipeptidase DUG1: PUNSTDRAFT_121765.
- Glutathione + L-Amino acid => (5-L-Glutamyl)-L-amino acid + Cys-Gly. Glutathione + L-Amino acid <=> Cys-Gly + (5-L-Glutamyl)-L-amino acid (R01262, EC 2.3.2.2). Catalysed by gamma-glutamyltranspeptidase / glutathione hydrolase: PUNSTDRAFT_141766, PUNSTDRAFT_129746; gamma-glutamyltranspeptidase / glutathione hydrolase / leukotriene-C4 hydrolase: PUNSTDRAFT_61806.
- (5-L-Glutamyl)-L-amino acid <=> 5-Oxoproline + L-Amino acid (R03749, EC 4.3.2.9). Catalysed by gamma-glutamylcyclotransferase: PUNSTDRAFT_47894.
- RX + Glutathione => R-S-Glutathione. RX + Glutathione <=> Halide + R-S-Glutathione (R03522, EC 2.5.1.18). Catalysed by glutathione S-transferase: PUNSTDRAFT_129665, PUNSTDRAFT_95019, PUNSTDRAFT_42577, PUNSTDRAFT_42578, PUNSTDRAFT_131440, PUNSTDRAFT_42595, PUNSTDRAFT_102532, PUNSTDRAFT_87214, PUNSTDRAFT_115264, PUNSTDRAFT_52941, PUNSTDRAFT_102280, PUNSTDRAFT_109301, PUNSTDRAFT_52506.
- R-S-Glutathione => R-S-Cysteinylglycine + L-Glutamate. R-S-Glutathione + H2O <=> R-S-Cysteinylglycine + L-Glutamate (R03916, EC 2.3.2.2). Catalysed by gamma-glutamyltranspeptidase / glutathione hydrolase: PUNSTDRAFT_141766, PUNSTDRAFT_129746; gamma-glutamyltranspeptidase / glutathione hydrolase / leukotriene-C4 hydrolase: PUNSTDRAFT_61806.
- R-S-Cysteinylglycine => S-Substituted L-cysteine + Glycine. R-S-Cysteinylglycine + H2O <=> S-Substituted L-cysteine + Glycine (R04951, EC 3.4.13.-). Catalysed by Cys-Gly metallodipeptidase DUG1: PUNSTDRAFT_121765.
- Glutathione <=> Cys-Gly + 5-Oxoproline (R11861, EC 4.3.2.7). Catalysed by glutathione-specific gamma-glutamylcyclotransferase: PUNSTDRAFT_128853.
- Glutathione => Glutathione disulfide. 2 Glutathione + ROOH <=> Glutathione disulfide + H2O + ROH (R12578, EC 1.11.1.27). Catalysed by glutaredoxin/glutathione-dependent peroxiredoxin: PUNSTDRAFT_51315.
- Tryparedoxin => Tryparedoxin disulfide. 2'-Deoxyribonucleoside diphosphate + Tryparedoxin disulfide + H2O <=> Ribonucleoside diphosphate + Tryparedoxin (R08363, EC 1.17.4.1). Catalysed by ribonucleoside-diphosphate reductase subunit M1: PUNSTDRAFT_107092, PUNSTDRAFT_60855; ribonucleoside-diphosphate reductase subunit M2: PUNSTDRAFT_65344.
- Trypanothione => Trypanothione disulfide. 2'-Deoxyribonucleoside diphosphate + Trypanothione disulfide + H2O <=> Ribonucleoside diphosphate + Trypanothione (R08364, EC 1.17.4.1). Catalysed by ribonucleoside-diphosphate reductase subunit M1: PUNSTDRAFT_107092, PUNSTDRAFT_60855; ribonucleoside-diphosphate reductase subunit M2: PUNSTDRAFT_65344.
- NADP+ => NADPH. Isocitrate + NADP+ <=> 2-Oxoglutarate + CO2 + NADPH + H+ (R00267, EC 1.1.1.42). Catalysed by isocitrate dehydrogenase: PUNSTDRAFT_51831.
- NADP+ => NADPH. 6-Phospho-D-gluconate + NADP+ <=> D-Ribulose 5-phosphate + CO2 + NADPH + H+ (R01528, EC 1.1.1.44). Catalysed by 6-phosphogluconate dehydrogenase: PUNSTDRAFT_94690.
- NADP+ => NADPH. beta-D-Glucose 6-phosphate + NADP+ <=> D-Glucono-1,5-lactone 6-phosphate + NADPH + H+ (R02736, EC 1.1.1.363, 1.1.1.49). Catalysed by glucose-6-phosphate 1-dehydrogenase: PUNSTDRAFT_142604.
- L-Ornithine => Putrescine. L-Ornithine <=> Putrescine + CO2 (R00670, EC 4.1.1.17). Catalysed by ornithine decarboxylase: PUNSTDRAFT_77304.
- Putrescine => Spermidine. S-Adenosylmethioninamine + Putrescine <=> 5'-Methylthioadenosine + Spermidine (R01920, EC 2.5.1.16). Catalysed by spermidine synthase / saccharopine dehydrogenase (NADP+, L-glutamate-forming): PUNSTDRAFT_145068.
- Cadaverine => Aminopropylcadaverine. S-Adenosylmethioninamine + Cadaverine <=> 5'-Methylthioadenosine + Aminopropylcadaverine (R08359, EC 2.5.1.16). Catalysed by spermidine synthase / saccharopine dehydrogenase (NADP+, L-glutamate-forming): PUNSTDRAFT_145068.

Name of this pathway: Glutathione metabolism - Punctularia strigosozonata
KEGG pathway psq00480
Class: Metabolism > Metabolism of other amino acids
